N-acetylmuramate degradation in Salmonella enterica subsp. enterica serovar Poona

Class: Amino-sugar metabolism. Proteins placed by automatic annotation (unreviewed entries).

Member: N-acetylmuramic acid 6-phosphate etherase (EC 4.2.1.126). Genes: murQ (C9F07_20935, A0A4Z0L4Q8)
  N-acetyl-D-muramate 6-phosphate + H2O = N-acetyl-D-glucosamine 6-phosphate + (R)-lactate [RHEA:26410]
